2292441.3 (emmamglass/ProbioticsAndWomensHealth): Sulfur metabolism
Organism: Paratractidigestivibacter faecalis
3 reactions and 2 genes.
The model file names no subsystems; reactions are grouped by the subsystem or pathway that their identifiers have in BiGG, VMH, KEGG or MetaCyc, so a group may be only a fragment of its pathway.
Identifiers like pam:PANA_1376 are KEGG genes, often of other species, which seem to stand in for this genome's matching genes.

- Alkanesulfonate + O2 + FMNH2 <=> H2O + FMN + Sulfite + RCHO in the cytosol. alkanesulfonate, reduced-FMN:oxygen oxidoreductase (EC 1.14.14.5), encoded by pam:PANA_1376.
- H2O + 3-phosphoadenylylsulfate => Phosphate + APS in the cytosol. 3'-Phospho-5'-Adenylyl Sulfate 3'-Phosphohydrolase (EC 3.1.3.7), encoded by apv:Apar_0828.
- H2O + Homocysteine => NH3 + H+ + 2-Oxobutyrate + H2S in the cytosol. L-Homocysteine Hydrogen-Sulfide-Lyase (Deaminating; 2-Oxobutanoate-Forming) (EC 4.4.1.2), no gene assigned.